Organism: Calidithermus terrae. Proteins placed by automatic annotation (unreviewed entries).

Member: phosphopentomutase (EC 5.4.2.7). Genes: deoB (Mterra_00817, A0A399F0S5)
  alpha-D-ribose 1-phosphate = D-ribose 5-phosphate [RHEA:18793]
  2-deoxy-alpha-D-ribose 1-phosphate = 2-deoxy-D-ribose 5-phosphate [RHEA:27658]

Pathway: 5-phospho-alpha-D-ribose 1-diphosphate biosynthesis (metabolic intermediate biosynthesis) in Calidithermus terrae.
